Peptidoglycan recycling in Hyphomonas adhaerens MHS-3

Class: Cell wall biogenesis. Proteins placed by automatic annotation (unreviewed entries).

Member: anhydro-N-acetylmuramic acid kinase (EC 2.7.1.170). Genes: anmK (HAD_11695, A0A069E898)
  1,6-anhydro-N-acetyl-beta-muramate + ATP + H2O = N-acetyl-D-muramate 6-phosphate + ADP + H(+) [RHEA:24952]
